Organism: Zea mays
Source: MapMan bin assignment (PLAZA 5.0)

Genes assigned to this bin (2):
- LOC100274560 (Mediator of RNA polymerase II transcription subunit 27)
- LOC100193632 (uncharacterized LOC100193632)

MapMan bin: RNA biosynthesis > RNA polymerase II-dependent transcription > transcription co-activation > MEDIATOR complex > tail module > component MED3/MED27
Identifier: 15.3.4.4.3.2
Parent bin: RNA biosynthesis > RNA polymerase II-dependent transcription > transcription co-activation > MEDIATOR complex > tail module
